Calvin-Benson-Bassham cycle

Organism: Solanum tuberosum
Source: PotatoCyc table of 20230103 (computationally predicted pathway/genome database)

Reactions in order:
1. glycerone phosphate + D-glyceraldehyde 3-phosphate <=> β-D-fructofuranose 1,6-bisphosphate (EC 4.1.2.13; F16ALDOLASE-RXN)
   enzyme: fructose-bisphosphate aldolase, encoded by Soltu.DM.01G050210, Soltu.DM.02G006160, Soltu.DM.02G024280, Soltu.DM.05G004320, Soltu.DM.07G027740, Soltu.DM.09G004030, Soltu.DM.10G016600, Soltu.DM.10G024820
   follows step 9
2. β-D-fructofuranose 1,6-bisphosphate + H2O => β-D-fructofuranose 6-phosphate + phosphate (EC 3.1.3.11; F16BDEPHOS-RXN; location: periplasm (sensu Gram-negative Bacteria), cytosol)
   enzyme: fructose-1,6-bisphosphatase, encoded by Soltu.DM.01G038130, Soltu.DM.01G038150, Soltu.DM.01G045310, Soltu.DM.04G027060, Soltu.DM.09G001070, Soltu.DM.10G010460, Soltu.DM.10G019970, Soltu.DM.10G019980, Soltu.DM.12G007670
3. β-D-fructofuranose 6-phosphate + D-glyceraldehyde 3-phosphate <=> D-erythrose 4-phosphate + D-xylulose 5-phosphate (EC 2.2.1.1; 2TRANSKETO-RXN)
   enzyme: transketolase, encoded by Soltu.DM.05G020750, Soltu.DM.10G007540
4. D-xylulose 5-phosphate <=> D-ribulose 5-phosphate (EC 5.1.3.1; RIBULP3EPIM-RXN)
   enzyme: ribulose-phosphate 3-epimerase, encoded by Soltu.DM.03G029950, Soltu.DM.05G006110
   follows step 12
5. D-ribulose 5-phosphate + ATP => H+ + D-ribulose-1,5-bisphosphate + ADP (EC 2.7.1.19; PHOSPHORIBULOKINASE-RXN)
   enzyme: phosphoribulokinase, encoded by Soltu.DM.08G021990
   follows step 13
6. D-ribulose-1,5-bisphosphate + CO2 + H2O => 2 3-phospho-D-glycerate + 2 H+ (EC 4.1.1.39; RIBULOSE-BISPHOSPHATE-CARBOXYLASE-RXN)
   enzyme: ribulose bisphosphate carboxylase, encoded by Soltu.DM.02G007030, Soltu.DM.02G025810, Soltu.DM.02G025840, Soltu.DM.03G004480, Soltu.DM.04G009800, Soltu.DM.07G006760
7. 3-phospho-D-glycerate + ATP <=> 3-phospho-D-glyceroyl phosphate + ADP (EC 2.7.2.3; PHOSGLYPHOS-RXN)
   enzyme: phosphoglycerate kinase, encoded by Soltu.DM.07G028580, Soltu.DM.07G028590, Soltu.DM.09G005470
8. 3-phospho-D-glyceroyl phosphate + NADPH + H+ => D-glyceraldehyde 3-phosphate + phosphate + NADP+ (EC 1.2.1.13; 1.2.1.13-RXN)
   enzyme: glyceraldehyde-3-phosphate dehydrogenase, encoded by Soltu.DM.02G000580, Soltu.DM.02G000590, Soltu.DM.04G005250, Soltu.DM.04G037850, Soltu.DM.12G004790
9. D-glyceraldehyde 3-phosphate <=> glycerone phosphate (EC 5.3.1.1; TRIOSEPISOMERIZATION-RXN)
   enzyme: triose-phosphate isomerase, encoded by Soltu.DM.01G050700, Soltu.DM.04G005420, Soltu.DM.04G007490, Soltu.DM.06G004160, Soltu.DM.09G018800, Soltu.DM.10G016940
10. D-sedoheptulose 1,7-bisphosphate <=> glycerone phosphate + D-erythrose 4-phosphate (EC 4.1.2.13; SEDOBISALDOL-RXN)
   no enzyme is linked to this step in the database
11. H2O + D-sedoheptulose 1,7-bisphosphate => D-sedoheptulose 7-phosphate + phosphate (EC 3.1.3.37; SEDOHEPTULOSE-BISPHOSPHATASE-RXN)
   enzyme: sedoheptulose bisphosphatase, encoded by Soltu.DM.05G022620, Soltu.DM.10G010460
12. D-sedoheptulose 7-phosphate + D-glyceraldehyde 3-phosphate <=> D-ribose 5-phosphate + D-xylulose 5-phosphate (EC 2.2.1.1; 1TRANSKETO-RXN)
   enzyme: transketolase, encoded by Soltu.DM.01G014960, Soltu.DM.05G020750, Soltu.DM.10G007540
13. D-ribose 5-phosphate <=> D-ribulose 5-phosphate (EC 5.3.1.6; RIB5PISOM-RXN)
   enzyme: ribose-5-phosphate isomerase, encoded by Soltu.DM.01G036630, Soltu.DM.01G037050, Soltu.DM.02G012610, Soltu.DM.04G002540, Soltu.DM.05G004580

Genes (49): Soltu.DM.01G050210, Soltu.DM.02G006160, Soltu.DM.02G024280, Soltu.DM.05G004320, Soltu.DM.07G027740, Soltu.DM.09G004030, Soltu.DM.10G016600, Soltu.DM.10G024820, Soltu.DM.01G038130, Soltu.DM.01G038150, Soltu.DM.01G045310, Soltu.DM.04G027060, Soltu.DM.09G001070, Soltu.DM.10G010460, Soltu.DM.10G019970, Soltu.DM.10G019980, Soltu.DM.12G007670, Soltu.DM.05G020750, Soltu.DM.10G007540, Soltu.DM.03G029950, Soltu.DM.05G006110, Soltu.DM.08G021990, Soltu.DM.02G007030, Soltu.DM.02G025810, Soltu.DM.02G025840, Soltu.DM.03G004480, Soltu.DM.04G009800, Soltu.DM.07G006760, Soltu.DM.07G028580, Soltu.DM.07G028590, Soltu.DM.09G005470, Soltu.DM.02G000580, Soltu.DM.02G000590, Soltu.DM.04G005250, Soltu.DM.04G037850, Soltu.DM.12G004790, Soltu.DM.01G050700, Soltu.DM.04G005420, Soltu.DM.04G007490, Soltu.DM.06G004160, Soltu.DM.09G018800, Soltu.DM.10G016940, Soltu.DM.05G022620, Soltu.DM.01G014960, Soltu.DM.01G036630, Soltu.DM.01G037050, Soltu.DM.02G012610, Soltu.DM.04G002540, Soltu.DM.05G004580

Identifier: CALVIN-PWY
Synonyms: photosynthetic dark reactions; photosynthetic CO2 fixation; reductive pentose phosphate pathway; Calvin cycle; photosynthesis - dark reaction; carbon fixation; Calvin-Benson cycle
Pathway class: Autotrophic CO2 Fixation; Sugar Biosynthesis
Part of: oxygenic photosynthesis
Evidence in the reference record: computational

Summary (from the reference record of this pathway):
General Information: Rubisco (ribulose bisphosphate carboxylase/oxygenase) is a bifunctional enzyme that catalyzes both the carboxylation and oxygenation of D-ribulose-1,5-bisphosphate (RuBP). The carboxylation process is generally known as CO2 fixation (this pathway) whereas the oxygenation process is known as photorespiration (photorespiration). This pathway is the only pathway in plants that can catalyze the net fixation of CO2. Indeed, globally through the action of the metabolic process, three molecules CO2 are combined along with one Pi into a three-carbon sugar phosphate (D-glyceraldehyde 3-phosphate and glycerone phosphate, which interconvert and are also known as triose-P). This cycle occurs in the stroma of the chloroplasts. It is composed of 13 reactions catalyzed by 11 enzymes. The pathway has three distinct phases: (i) one of the major steps of the pathway is the carboxylation of RuBP by Rubisco into two molecules of 3-phospho-D-glycerate; (ii) the reduction of 3-phospho-D-glycerate into triose-P; and (iii) the regeneration of the primary acceptor RuBP. As a result, it takes three turns of the cycle to generate one net molecule of triose-P. This triose-P can have several fates: it can be used (i) to generate more RuBP (five turns of the cycle will generate an additional RuBP molecule if triose-P is reinvested); (ii) to produce starch in the chloroplast (see starch biosynthesis); (iii) to produce sucrose (see PWYQT-4428); or (iv) to be converted into 3-phospho-D-glycerate, thereby generating ATP and reductant [NAD(P)H] (Note: the latter two conversions occur in the cytosol and require triose-P to be exported from the chloroplast via the phosphate translocator in exchange from Pi from the cytosol). The Calvin cycle has many regulatory points of control, some of which are reviewed in. Three factors will be noted here that determine the rate of cycling of the pathway: (i) the rate of utilization of triose-P for the synthesis of carbohydrates and other compounds, (ii) light by way of the electron transport at the level of the redox regulation by the thioredoxin system, the modulation of enzymatic activity by NADPH and ATP, and changes in stromal pH and Mg2+; and (iii) the regulation of Rubisco by CO2 (of which the regulation by CPDQT-10 is an element; see CA1P biosynthesis).
